Oxidative phosphorylation in Falsochrobactrum ovis

Class: Energy metabolism. Proteins placed by automatic annotation (unreviewed entries).

Member: cytochrome-c oxidase (EC 7.1.1.9). Genes: C7374_101539 (A0A364JZN1), C7374_101621 (A0A364JZW3)
  4 Fe(II)-[cytochrome c] + O2 + 8 H(+)(in) = 4 Fe(III)-[cytochrome c] + 2 H2O + 4 H(+)(out) [RHEA:11436]
Other members. Genes: C7374_101536 (A0A364JZP6)
